Pathway: Phosphotransferase system (PTS) - Paracoccus liaowanqingii
KEGG pathway plia02060
Organism: Paracoccus liaowanqingii (Prokaryotes > Bacteria > Alphaproteobacteria > Paracoccus)
The steps and any description are KEGG's general ones. This genome's genes are matched to them by orthology.
Only part of this genome's gene assignments is listed here.
Class: Environmental Information Processing > Membrane transport

Interactions and regulation (reference wiring, genes placed by orthology)
- Key: -> activation, -| inhibition, => induced expression, =| repressed expression, --- binding, -+- dissociation, ..> indirect effect, -/- lost interaction, ... state change.
- D-Mannose is linked to E4191_13205 [manXa] (relation type not given)
- E4191_13205 [manXa] is linked to D-Mannose 6-phosphate (relation type not given)

Genes
- E4191_13205: PTS fructose transporter subunit IIA [K02793; EC 2.7.1.191]
- ptsP (E4191_12820): phosphoenolpyruvate--protein phosphotransferase [K08484; EC 2.7.3.9]
